Organism: Chara braunii
Source: MapMan bin assignment (PLAZA 5.0)

Genes assigned to this bin (1):
- CBR_g19406

MapMan bin: RNA biosynthesis > transcriptional regulation > AHL transcription factor superfamily > clade-B transcription factor (AHL)
Identifier: 15.5.8.2
Parent bin: RNA biosynthesis > transcriptional regulation > AHL transcription factor superfamily
